Pyridoxine 5'-phosphate biosynthesis in Candidatus Pelagibacter giovannonii

Class: Cofactor biosynthesis. Proteins placed by automatic annotation (unreviewed entries).

Sub-pathway: pyridoxine 5'-phosphate from D-erythrose 4-phosphate
Step 5 of 5: pyridoxine 5'-phosphate synthase (EC 2.6.99.2). Genes: pdxJ (E5R92_00760, A0A6H1Q1R6)
  3-amino-2-oxopropyl phosphate + 1-deoxy-D-xylulose 5-phosphate = pyridoxine 5'-phosphate + phosphate + 2 H2O + H(+) [RHEA:15265]
